Pathway: Biosynthesis of unsaturated fatty acids - Plasmodium coatneyi
KEGG pathway pcot01040
Organism: Plasmodium coatneyi (Eukaryotes > Protists > Alveolates > Apicomplexans)
Genes are placed on KEGG's reference pathway by orthology. The organism may not use every step.
Class: Metabolism > Lipid metabolism

Reactions:
- 3-Oxostearoyl-CoA + NADPH + H+ => NADP+ + 3-Hydroxyoctadecanoyl-CoA. 3-Oxostearoyl-CoA + NADPH + H+ <=> 3-Hydroxyoctadecanoyl-CoA + NADP+ (R07759, EC 1.1.1.330). Catalysed by 17beta-estradiol 17-dehydrogenase / very-long-chain 3-oxoacyl-CoA reductase: PCOAH_00012480.
- 3-Hydroxyoctadecanoyl-CoA => (2E)-Octadecenoyl-CoA. 3-Hydroxyoctadecanoyl-CoA <=> (2E)-Octadecenoyl-CoA + H2O (R07760, EC 4.2.1.134). Catalysed by very-long-chain (3R)-3-hydroxyacyl-CoA dehydratase: PCOAH_00042700.
- NADPH + H+ + (2E)-Octadecenoyl-CoA => Stearoyl-CoA. (2E)-Octadecenoyl-CoA + NADPH + H+ <=> Stearoyl-CoA + NADP+ (R07761, EC 1.3.1.93). Catalysed by very-long-chain enoyl-CoA reductase: PCOAH_00026980.
- Stearoyl-CoA => Oleoyl-CoA. Stearoyl-CoA + 2 Ferrocytochrome b5 + Oxygen + 2 H+ <=> Oleoyl-CoA + 2 Ferricytochrome b5 + 2 H2O (R02222, EC 1.14.19.1). Catalysed by stearoyl-CoA desaturase (Delta-9 desaturase): PCOAH_00030650.
- Palmitoyl-CoA => Palmitoleoyl-CoA. Palmitoyl-CoA + 2 Ferrocytochrome b5 + Oxygen + 2 H+ <=> Palmitoleoyl-CoA + 2 Ferricytochrome b5 + 2 H2O (R12173, EC 1.14.19.1). Catalysed by stearoyl-CoA desaturase (Delta-9 desaturase): PCOAH_00030650.

Other genes on the map:
- PCOAH_00036410: Elongation of fatty acids protein [K10249; EC 2.3.1.199]

Modules complete in this genome:
- Fatty acid elongation in endoplasmic reticulum (M00415)
